D-alanine biosynthesis in Arsenicitalea aurantiaca

Class: Amino-acid biosynthesis. Proteins placed by automatic annotation (unreviewed entries).

Sub-pathway: D-alanine from L-alanine
Step 1 of 1: alanine racemase (EC 5.1.1.1). Genes: alr (EMQ25_16325, A0A433X3A1)
  L-alanine = D-alanine [RHEA:20249]
